4 hydroxyphenylacetate catabolism in Aquimonas voraii DSM 16957
Subsystem of EMBL GEMs Aquimonas voraii DSM 16957, a genome-scale metabolic model of Aquimonas voraii DSM 16957. It holds 5 reactions and 1 gene.
The model file names no subsystems; reactions are grouped by the subsystem or pathway that their identifiers have in BiGG, VMH, KEGG or MetaCyc, so a group may be only a fragment of its pathway.

1. 4 hydroxyphenylacetate 3 monooxygenase FADH2 (4HOXPACMOF), EC 1.14.14.9
   Flavin adenine dinucleotide reduced + O2 + 4-Hydroxyphenylacetate → Flavin adenine dinucleotide oxidized + H2O + 3-4-Dihydroxyphenylacetate  (cytosol)

2. 3 4 dihydroxyphenylacetate 2 3 dioxygenase (DHPDO), EC 1.13.11.15
   O2 + 3-4-Dihydroxyphenylacetate → H+ + 2-Hydroxy-5-carboxymethylmuconate-Semialdehyde  (cytosol)

3. 4 carboxy 2 hydroxymuconate 6 semialdehyde dehydrogenase (CMCMSAD), EC 1.2.1.60
   H2O + Nicotinamide adenine dinucleotide + 2-Hydroxy-5-carboxymethylmuconate-Semialdehyde → 2 H+ + Nicotinamide adenine dinucleotide - reduced + 5-Carboxymethyl-2-hydroxymuconate  (cytosol)

4. 5 carboxymethyl 2 hydroxymuconate delta isomerase (CMHMI), EC 5.3.3.10
   5-Carboxymethyl-2-hydroxymuconate → 5-Carboxy-2-oxohept-3-enedioate  (cytosol)

5. 5 carboxy 2 oxohept 3 enedioate decarboxylation (OPTCCL)
   H+ + 5-Carboxy-2-oxohept-3-enedioate → CO2 + 2-Hydroxyhepta-2-4-dienedioate  (cytosol)
   Genes: WP_091239990.1